A KEGG organism pathway
Organism: Hahella sp. KA22 (Prokaryotes > Bacteria > other Gammaproteobacteria > Hahella)
Genes are placed on KEGG's reference pathway by orthology. The organism may not use every step.

[Reaction sequence 1]
1. alpha-D-Glucose => alpha-D-Glucose 6-phosphate. ATP + alpha-D-Glucose <=> ADP + alpha-D-Glucose 6-phosphate (R01786, EC 2.7.1.2). Catalysed by glucokinase: ENC22_01805.
2. alpha-D-Glucose 6-phosphate <=> D-Fructose 6-phosphate (R13199, EC 5.3.1.9). Catalysed by glucose-6-phosphate isomerase: ENC22_27105.
3. D-Fructose 6-phosphate => D-Fructose 1,6-bisphosphate. ATP + D-Fructose 6-phosphate <=> ADP + D-Fructose 1,6-bisphosphate (R00756, EC 2.7.1.11). Catalysed by ATP-dependent phosphofructokinase / diphosphate-dependent phosphofructokinase: ENC22_04950.
4. D-Fructose 1,6-bisphosphate <=> Glycerone phosphate + D-Glyceraldehyde 3-phosphate (R01068, EC 4.1.2.13). Catalysed by fructose-bisphosphate aldolase, class II: ENC22_22875.
5. Glycerone phosphate <=> D-Glyceraldehyde 3-phosphate. D-Glyceraldehyde 3-phosphate <=> Glycerone phosphate (R01015, EC 5.3.1.1). Catalysed by triosephosphate isomerase (TIM): ENC22_24595.
6. D-Glyceraldehyde 3-phosphate <=> 3-Phospho-D-glyceroyl phosphate. D-Glyceraldehyde 3-phosphate + Orthophosphate + NAD+ <=> 3-Phospho-D-glyceroyl phosphate + NADH + H+ (R01061, EC 1.2.1.12). Catalysed by glyceraldehyde 3-phosphate dehydrogenase (phosphorylating): gap (ENC22_01285), ENC22_18190, gap (ENC22_01795).
7. 3-Phospho-D-glyceroyl phosphate <=> 3-Phospho-D-glycerate. ATP + 3-Phospho-D-glycerate <=> ADP + 3-Phospho-D-glyceroyl phosphate (R01512, EC 2.7.2.3). Catalysed by phosphoglycerate kinase: ENC22_22880.
8. 3-Phospho-D-glycerate <=> 2-Phospho-D-glycerate. 2-Phospho-D-glycerate <=> 3-Phospho-D-glycerate (R01518, EC 5.4.2.11, 5.4.2.12). Catalysed by 2,3-bisphosphoglycerate-independent phosphoglycerate mutase: ENC22_23710; 2,3-bisphosphoglycerate-dependent phosphoglycerate mutase: ENC22_15055.
9. 2-Phospho-D-glycerate <=> Phosphoenolpyruvate. 2-Phospho-D-glycerate <=> Phosphoenolpyruvate + H2O (R00658, EC 4.2.1.11). Catalysed by enolase 1/2/3: ENC22_21450.
10. Phosphoenolpyruvate => Pyruvate. ATP + Pyruvate <=> ADP + Phosphoenolpyruvate (R00200, EC 2.7.1.40). Catalysed by pyruvate kinase: pyk (ENC22_01790).

[Reaction sequence 2]
1. Oxaloacetate => Phosphoenolpyruvate. ATP + Oxaloacetate <=> ADP + Phosphoenolpyruvate + CO2 (R00341, EC 4.1.1.49). Catalysed by phosphoenolpyruvate carboxykinase (ATP): ENC22_02355.
2. Phosphoenolpyruvate <=> 2-Phospho-D-glycerate. Reaction R00658 (ENC22_21450), as in step 9 of reaction sequence 1.
3. 2-Phospho-D-glycerate <=> 3-Phospho-D-glycerate. Reaction R01518 (ENC22_23710, ENC22_15055), as in step 8 of reaction sequence 1.
4. 3-Phospho-D-glycerate <=> 3-Phospho-D-glyceroyl phosphate. Reaction R01512 (ENC22_22880), as in step 7 of reaction sequence 1.
5. 3-Phospho-D-glyceroyl phosphate <=> D-Glyceraldehyde 3-phosphate. Reaction R01061 (gap, ENC22_18190), as in step 6 of reaction sequence 1.
6. D-Glyceraldehyde 3-phosphate <=> Glycerone phosphate. Reaction R01015 (ENC22_24595), as in step 5 of reaction sequence 1.
7. Glycerone phosphate + D-Glyceraldehyde 3-phosphate <=> D-Fructose 1,6-bisphosphate. Reaction R01068 (ENC22_22875), as in step 4 of reaction sequence 1.
8. D-Fructose 1,6-bisphosphate => D-Fructose 6-phosphate. D-Fructose 1,6-bisphosphate + H2O <=> D-Fructose 6-phosphate + Orthophosphate (R00762, EC 3.1.3.11). Catalysed by fructose-1,6-bisphosphatase I: ENC22_28300.

[Reaction sequence 3]
1. Pyruvate + Thiamin diphosphate => 2-(alpha-Hydroxyethyl)thiamine diphosphate. Pyruvate + Thiamin diphosphate <=> 2-(alpha-Hydroxyethyl)thiamine diphosphate + CO2 (R00014, EC 1.2.4.1). Catalysed by pyruvate dehydrogenase E1 component: aceE (ENC22_24430).
2. 2-(alpha-Hydroxyethyl)thiamine diphosphate + Enzyme N6-(lipoyl)lysine <=> [Dihydrolipoyllysine-residue acetyltransferase] S-acetyldihydrolipoyllysine + Thiamin diphosphate (R03270, EC 1.2.4.1). Catalysed by pyruvate dehydrogenase E1 component: aceE.
3. [Dihydrolipoyllysine-residue acetyltransferase] S-acetyldihydrolipoyllysine <=> Acetyl-CoA + Enzyme N6-(dihydrolipoyl)lysine. Acetyl-CoA + Enzyme N6-(dihydrolipoyl)lysine <=> CoA + [Dihydrolipoyllysine-residue acetyltransferase] S-acetyldihydrolipoyllysine (R02569, EC 2.3.1.12). Catalysed by pyruvate dehydrogenase E2 component (dihydrolipoyllysine-residue acetyltransferase): aceF (ENC22_24425).
* Alternative to steps 1-3: Pyruvate => Acetyl-CoA. Pyruvate + CoA + NAD+ <=> Acetyl-CoA + CO2 + NADH + H+ (R00209, EC 1.2.1.104). Catalysed by pyruvate dehydrogenase E1 component: aceE; dihydrolipoyl dehydrogenase: lpdA (ENC22_03580), ENC22_00720, lpdA (ENC22_09135); pyruvate dehydrogenase E2 component (dihydrolipoyllysine-residue acetyltransferase): aceF.
4. Enzyme N6-(dihydrolipoyl)lysine <=> Enzyme N6-(lipoyl)lysine. Enzyme N6-(dihydrolipoyl)lysine + NAD+ <=> Enzyme N6-(lipoyl)lysine + NADH + H+ (R07618, EC 1.8.1.4). Catalysed by dihydrolipoyl dehydrogenase: lpdA, ENC22_00720.

[Further reactions]
* beta-D-Glucose => beta-D-Glucose 6-phosphate. ATP + beta-D-Glucose <=> ADP + beta-D-Glucose 6-phosphate (R01600, EC 2.7.1.2). Catalysed by glucokinase: ENC22_01805.
* alpha-D-Glucose 6-phosphate <=> beta-D-Glucose 6-phosphate (R02739, EC 5.1.3.15, 5.3.1.9). Catalysed by glucose-6-phosphate 1-epimerase: ENC22_20570; glucose-6-phosphate isomerase: ENC22_27105.
* alpha-D-Glucose 6-phosphate <=> beta-D-Fructose 6-phosphate (R02740, EC 5.3.1.9). Catalysed by glucose-6-phosphate isomerase: ENC22_27105.
* D-Fructose 6-phosphate <=> D-Fructose 1,6-bisphosphate. Diphosphate + D-Fructose 6-phosphate <=> Orthophosphate + D-Fructose 1,6-bisphosphate (R00764, EC 2.7.1.90). Catalysed by ATP-dependent phosphofructokinase / diphosphate-dependent phosphofructokinase: ENC22_04950.
* Pyruvate <=> Phosphoenolpyruvate. ATP + Pyruvate + H2O <=> AMP + Phosphoenolpyruvate + Orthophosphate (R00199, EC 2.7.9.2). Catalysed by pyruvate, water dikinase: ENC22_10050.
* Acetate => Acetyl-CoA. ATP + Acetate + CoA <=> AMP + Diphosphate + Acetyl-CoA (R00235, EC 6.2.1.1). Catalysed by acetyl-CoA synthetase: acs (ENC22_07625), acs (ENC22_08860).
* Acetaldehyde <=> Acetate. Acetaldehyde + NADP+ + H2O <=> Acetate + NADPH + H+ (R00711, EC 1.2.1.-). Catalysed by aldehyde dehydrogenase: ENC22_21515.
* Ethanol <=> Acetaldehyde. Ethanol + NAD+ <=> Acetaldehyde + NADH + H+ (R00754, EC 1.1.1.1). Catalysed by alcohol dehydrogenase: ENC22_07705; S-(hydroxymethyl)glutathione dehydrogenase / alcohol dehydrogenase: ENC22_23225.
* D-Glucose 1-phosphate <=> alpha-D-Glucose 6-phosphate (R00959, EC 5.4.2.2). Catalysed by phosphomannomutase / phosphoglucomutase: ENC22_04255.

[Compounds on the reference map, across all species]
Pyruvate; Acetyl-CoA; D-Glucose; Acetate; Oxaloacetate; Thiamin diphosphate; Phosphoenolpyruvate; Acetaldehyde; D-Fructose 6-phosphate; D-Glucose 1-phosphate; Glycerone phosphate; D-Glyceraldehyde 3-phosphate; (S)-Lactate; 3-Phospho-D-glycerate; beta-D-Glucose; 3-Phospho-D-glyceroyl phosphate; alpha-D-Glucose; D-Fructose 1,6-bisphosphate; Ethanol; 2-Phospho-D-glycerate; alpha-D-Glucose 6-phosphate; 2,3-Bisphospho-D-glycerate; beta-D-Glucose 6-phosphate; Salicin; 2-(alpha-Hydroxyethyl)thiamine diphosphate; Arbutin; Arbutin 6-phosphate; Salicin 6-phosphate; Enzyme N6-(lipoyl)lysine; Enzyme N6-(dihydrolipoyl)lysine; [Dihydrolipoyllysine-residue acetyltransferase] S-acetyldihydrolipoyllysine

This pathway is Glycolysis / Gluconeogenesis - Hahella sp. KA22.
KEGG pathway hahe00010
Class: Metabolism > Carbohydrate metabolism

Glycolysis is the process of converting glucose into pyruvate and generating small amounts of ATP (energy) and NADH (reducing power). It is a central pathway that produces important precursor metabolites: six-carbon compounds of glucose-6P and fructose-6P and three-carbon compounds of glycerone-P, glyceraldehyde-3P, glycerate-3P, phosphoenolpyruvate, and pyruvate. Acetyl-CoA, another important precursor metabolite, is produced by oxidative decarboxylation of pyruvate. When the enzyme genes of this pathway are examined in completely sequenced genomes, the reaction steps of three-carbon compounds from glycerone-P to pyruvate form a conserved core module, which is found in almost all organisms and which sometimes contains operon structures in bacterial genomes. Gluconeogenesis is a synthesis pathway of glucose from noncarbohydrate precursors. It is essentially a reversal of glycolysis with minor variations of alternative paths.

[Modules complete in this genome]
* Glycolysis, core module involving three-carbon compounds (M00002)
* Gluconeogenesis, oxaloacetate => fructose-6P (M00003)
* Glycolysis (Embden-Meyerhof pathway), glucose => pyruvate (M00001)
* Pyruvate oxidation, pyruvate => acetyl-CoA (M00307)

[Related pathways]
* Citrate cycle (TCA cycle); Pentose phosphate pathway; Starch and sucrose metabolism; Pyruvate metabolism; Propanoate metabolism; Carbon fixation by Calvin cycle
